Lipoprotein biosynthesis (diacylglyceryl transfer) in Marinobacter orientalis

Class: Protein modification. Proteins placed by automatic annotation (unreviewed entries).

Member: phosphatidylglycerol--prolipoprotein diacylglyceryl transferase (EC 2.5.1.145). Genes: lgt (HIU99_10510, A0A7Y0WSM1)
  L-cysteinyl-[prolipoprotein] + a 1,2-diacyl-sn-glycero-3-phospho-(1'-sn-glycerol) = an S-1,2-diacyl-sn-glyceryl-L-cysteinyl-[prolipoprotein] + sn-glycerol 1-phosphate + H(+) [RHEA:56712]
